# Amino acid metabolism > amino acid racemization > PLP-independent amino acid racemase

Organism: Lolium perenne
Source: MapMan bin assignment (PLAZA 5.0)

Genes assigned to this bin (2):
- V3.Lp_chr3_0G10032
- V3.Lp_chr3_0G10048

Identifier: 4.3.2
Parent bin: Amino acid metabolism > amino acid racemization
